Citrate cycle (TCA cycle) - Streptococcus gallolyticus UCN34
KEGG pathway sga00020
Organism: Streptococcus gallolyticus UCN34 (Prokaryotes > Bacteria > Bacilli > Streptococcus)
The steps and any description are KEGG's general ones. This genome's genes are matched to them by orthology.
Class: Metabolism > Carbohydrate metabolism

The citrate cycle (TCA cycle, Krebs cycle) is an important aerobic pathway for the final steps of the oxidation of carbohydrates and fatty acids. The cycle starts with acetyl-CoA, the activated form of acetate, derived from glycolysis and pyruvate oxidation for carbohydrates and from beta oxidation of fatty acids. The two-carbon acetyl group in acetyl-CoA is transferred to the four-carbon compound of oxaloacetate to form the six-carbon compound of citrate. In a series of reactions two carbons in citrate are oxidized to CO2 and the reaction pathway supplies NADH for use in the oxidative phosphorylation and other metabolic processes. The pathway also supplies important precursor metabolites including 2-oxoglutarate. At the end of the cycle the remaining four-carbon part is transformed back to oxaloacetate. According to the genome sequence data, many organisms seem to lack genes for the full cycle, but contain genes for specific segments.

## Citrate cycle, first carbon oxidation, oxaloacetate => 2-oxoglutarate (module M00010, complete in this genome)
1) Oxaloacetate + Acetyl-CoA <=> Citrate. Citrate + CoA <=> Acetyl-CoA + H2O + Oxaloacetate (R00351, EC 2.3.3.1, 2.3.3.5). Catalysed by citrate synthase: citA (GALLO_0708).
2) Citrate <=> Isocitrate. Citrate <=> cis-Aconitate + H2O (R01325, EC 4.2.1.3). Catalysed by aconitate hydratase: citB (GALLO_0707). Then: Isocitrate <=> cis-Aconitate + H2O (R01900, EC 4.2.1.3). Catalysed by aconitate hydratase: citB. Alternatively: Citrate <=> Isocitrate (R01324, EC 4.2.1.3). Catalysed by aconitate hydratase: citB.
3) Isocitrate => 2-Oxoglutarate. Isocitrate + NADP+ <=> Oxalosuccinate + NADPH + H+ (R01899, EC 1.1.1.42). Catalysed by isocitrate dehydrogenase: icd (GALLO_0709). Then: Oxalosuccinate <=> 2-Oxoglutarate + CO2 (R00268, EC 1.1.1.42). Catalysed by isocitrate dehydrogenase: icd. Alternatively: Isocitrate + NADP+ <=> 2-Oxoglutarate + CO2 + NADPH + H+ (R00267, EC 1.1.1.42). Catalysed by isocitrate dehydrogenase: icd.

## Pyruvate oxidation, pyruvate => acetyl-CoA (module M00307, complete in this genome)
1) Pyruvate + Thiamin diphosphate => 2-(alpha-Hydroxyethyl)thiamine diphosphate. Pyruvate + Thiamin diphosphate <=> 2-(alpha-Hydroxyethyl)thiamine diphosphate + CO2 (R00014, EC 1.2.4.1). Catalysed by pyruvate dehydrogenase E1 component subunit alpha: acoA (GALLO_0867); pyruvate dehydrogenase E1 component subunit beta: GALLO_0868.
2) 2-(alpha-Hydroxyethyl)thiamine diphosphate + Enzyme N6-(lipoyl)lysine <=> [Dihydrolipoyllysine-residue acetyltransferase] S-acetyldihydrolipoyllysine + Thiamin diphosphate (R03270, EC 1.2.4.1). Catalysed by pyruvate dehydrogenase E1 component subunit alpha: acoA; pyruvate dehydrogenase E1 component subunit beta: GALLO_0868.
3) [Dihydrolipoyllysine-residue acetyltransferase] S-acetyldihydrolipoyllysine <=> Acetyl-CoA + Enzyme N6-(dihydrolipoyl)lysine. Acetyl-CoA + Enzyme N6-(dihydrolipoyl)lysine <=> CoA + [Dihydrolipoyllysine-residue acetyltransferase] S-acetyldihydrolipoyllysine (R02569, EC 2.3.1.12). Catalysed by pyruvate dehydrogenase E2 component (dihydrolipoyllysine-residue acetyltransferase): GALLO_0869.
  Alternative to steps 1-3: Pyruvate => Acetyl-CoA. Pyruvate + CoA + NAD+ <=> Acetyl-CoA + CO2 + NADH + H+ (R00209, EC 1.2.1.104). Catalysed by pyruvate dehydrogenase E1 component subunit alpha: acoA; pyruvate dehydrogenase E1 component subunit beta: GALLO_0868; dihydrolipoyl dehydrogenase: GALLO_0870; pyruvate dehydrogenase E2 component (dihydrolipoyllysine-residue acetyltransferase): GALLO_0869.
4) Enzyme N6-(dihydrolipoyl)lysine <=> Enzyme N6-(lipoyl)lysine. Enzyme N6-(dihydrolipoyl)lysine + NAD+ <=> Enzyme N6-(lipoyl)lysine + NADH + H+ (R07618, EC 1.8.1.4). Catalysed by dihydrolipoyl dehydrogenase: GALLO_0870.

## Further reactions
  Oxaloacetate => Phosphoenolpyruvate. ATP + Oxaloacetate <=> ADP + Phosphoenolpyruvate + CO2 (R00341, EC 4.1.1.49). Catalysed by phosphoenolpyruvate carboxykinase (ATP): GALLO_0747.

## Compounds on the reference map, across all species
Pyruvate; Acetyl-CoA; 2-Oxoglutarate; Oxaloacetate; Succinate; Thiamin diphosphate; Phosphoenolpyruvate; Succinyl-CoA; Fumarate; (S)-Malate; Citrate; Isocitrate; cis-Aconitate; 2-(alpha-Hydroxyethyl)thiamine diphosphate; Oxalosuccinate; 3-Carboxy-1-hydroxypropyl-ThPP; Enzyme N6-(lipoyl)lysine; Enzyme N6-(dihydrolipoyl)lysine; [Dihydrolipoyllysine-residue succinyltransferase] S-succinyldihydrolipoyllysine; [Dihydrolipoyllysine-residue acetyltransferase] S-acetyldihydrolipoyllysine

## Modules complete in this genome
  Citrate cycle, first carbon oxidation, oxaloacetate => 2-oxoglutarate (M00010)
  Pyruvate oxidation, pyruvate => acetyl-CoA (M00307)

## Related pathways
  Glycolysis / Gluconeogenesis; Ascorbate and aldarate metabolism; Fatty acid biosynthesis; Oxidative phosphorylation; Arginine biosynthesis; Alanine, aspartate and glutamate metabolism; Valine, leucine and isoleucine degradation; Tyrosine metabolism; D-Amino acid metabolism; Glyoxylate and dicarboxylate metabolism
